4-aminobutanoate degradation I

Organism: Physcomitrella patens
Source: MossCyc enzyme list, placed on PMN pathways by enzyme name (computationally predicted pathway/genome database)

Reaction steps:
1. 4-aminobutanoate + 2-oxoglutarate => succinate semialdehyde + L-glutamate (EC 2.6.1.19; GABATRANSAM-RXN)
   enzyme: 4-aminobutyrate aminotransferase, encoded by Pp3s30_720, Pp3c1_32910, Pp3c6_25350
2. succinate semialdehyde + H2O + NAD+ => succinate + NADH + 2 H+ (EC 1.2.1.24; SUCCINATE-SEMIALDEHYDE-DEHYDROGENASE-RXN)
   enzyme: succinate semialdehyde dehydrogenase (NAD+), encoded by Pp3c6_27580, Pp3c26_10958, Pp3c20_21110, Pp3c6_25370, Pp3c1_16240, Pp3c26_10950
   enzyme: succinate-semialdehyde dehydrogenase, encoded by Pp3s58_320

Genes (10): Pp3s30_720, Pp3c1_32910, Pp3c6_25350, Pp3c6_27580, Pp3c26_10958, Pp3c20_21110, Pp3c6_25370, Pp3c1_16240, Pp3c26_10950, Pp3s58_320

Identifier: PWY-6535
Synonyms: γ-amino-butyrate shunt; GABA degradation; 4-aminobutyrate degradation I; 4-aminobutanoic acid degradation I
Pathway class: 4-Aminobutanoate Degradation
Part of: GABA shunt II
Linked pathways: 4-aminobutanoate -> putrescine degradation I -> putrescine degradation II; succinate -> TCA cycle I (prokaryotic)
Evidence in the reference record: experimental

Summary (from the reference record of this pathway):
General Background 4-aminobutanoate (GABA) is the major inhibitory neurotransmitter in the mammalian brain. Recent findings suggest that GABA has a role as a signal molecule in plants as well [PMID 15003233]. In animals and plants GABA is produced by the cytosolic enzyme glutamate decarboxylase. The most common path for GABA degradation involves transamination to succinate semialdehyde, followed by oxidation to succinate. Diiferent variants of both enzymes are known. The amino-group acceptor for the transamination can be either 2-oxoglutarate (e.g. in mammalian brain [PMID 13044808]) or pyruvate (e.g. in the plant Arabidopsis thaliana ler ). Different variants of the second enzyme, succinate semialdehyde dehydrogenase, were shown to possess different cofactor requirement, for either NAD+, NADP+, or NAD(P)+. The action of glutamate decarboxylase, γ-aminobutyrate aminotransferase and succinate semialdehyde dehydrogenase, combined, defines a short pathway known as the "GABA shunt", since it can channel glutamate into the TCA cycle I (prokaryotic), bypassing two steps of that cycle. While there is no evidence for a special role for GABA in bacteria, the capabillity to degrade it exists in many strains. GABA is present in the environment as a product of plant and animal tissue decay, and many bacteria can synthesize GABA as an intermediate in the degradation of putrescine (see putrescine degradation). The first indication for a bacterial pathway for GABA degradation was found in Pseudomonas fluorescens [PMID 13654294, 13654295]. While some organisms, like Pseudomonas fluorescens, can grow on GABA as the sole carbon and nitrogen source, others, such as Bacillus subtilis, can grow on it only as a nitrogen source [PMID 8951816, 12123465]. About This Pathway This variant of the pathway includes a 2-oxoglutarate-dependent 4-aminobutyrate transaminase and an NAD+-dependent dehydrogenase. This combination of enzymes has been documented in bacteria and animals and in some plants. The transaminase found in animals and bacteria utilizes 2-oxoglutarate (e.g. in mammalian brain [PMID 13044808]). While this form of enzyme appears to be a minor form in plants, studies of ripening tomatoes have shown that in this plant 2-oxoglutarate-dependent activity is significantly higher (4200 times) than pyruvate-dependent activity [PMID 18713763]. Regarding the hydrogenase, NAD-specific variant have been studied from many bacteria, fungi, plants and animals [PMID 6995433, 18713763, 3190233].
